DTDP-L-rhamnose biosynthesis in Catenovulum maritimum

Class: Carbohydrate biosynthesis. Proteins placed by automatic annotation (unreviewed entries).

Member: dTDP-4-dehydrorhamnose 3,5-epimerase (EC 5.1.3.13). Genes: XM47_13465 (A0A0J8GVE3)
  dTDP-4-dehydro-6-deoxy-alpha-D-glucose = dTDP-4-dehydro-beta-L-rhamnose [RHEA:16969]
Member: dTDP-4-dehydrorhamnose reductase (EC 1.1.1.133). Genes: XM47_13460 (A0A0J8GPE1)
  dTDP-beta-L-rhamnose + NADP(+) = dTDP-4-dehydro-beta-L-rhamnose + NADPH + H(+) [RHEA:21796]
